Menaquinone biosynthesis in Saimiri boliviensis boliviensis

Class: Quinol/quinone metabolism. Proteins placed by automatic annotation (unreviewed entries).

Member: 4-hydroxybenzoate polyprenyltransferase (EC 2.5.1.39). Genes: ENSSBOG00000030796.1 (A0A2K6UAD7)
  menadiol + (2E,6E,10E)-geranylgeranyl diphosphate = menaquinol-4 + diphosphate [RHEA:74083]
  all-trans-decaprenyl diphosphate + 4-hydroxybenzoate = 4-hydroxy-3-(all-trans-decaprenyl)benzoate + diphosphate [RHEA:44564]
